N-acetylneuraminate metabolism in Streptomyces coelicoflavus

Class: Amino-sugar metabolism. Proteins placed by automatic annotation (unreviewed entries).

Member: N-acylneuraminate cytidylyltransferase (EC 2.7.7.43). Genes: G3I46_05780 (A0A6N9UE28)
  an N-acylneuraminate + CTP = a CMP-N-acyl-beta-neuraminate + diphosphate [RHEA:11344]
